Pathway: Carbon fixation in photosynthetic organisms - Neisseria musculi
KEGG pathway nmus00710
Organism: Neisseria musculi (Prokaryotes > Bacteria > Betaproteobacteria > Neisseria)
Genes are placed on KEGG's reference pathway by orthology. The organism may not use every step.
Class: Metabolism > Energy metabolism

## CAM (Crassulacean acid metabolism), dark (module M00168, complete in this genome)
1) Phosphoenolpyruvate + CO2 => Oxaloacetate. Orthophosphate + Oxaloacetate <=> H2O + Phosphoenolpyruvate + CO2 (R00345, EC 4.1.1.31). Catalysed by phosphoenolpyruvate carboxylase: H7A79_1535.
2) Oxaloacetate => (S)-Malate. (S)-Malate + NAD+ <=> Oxaloacetate + NADH + H+ (R00342, EC 1.1.1.37). Catalysed by malate dehydrogenase: H7A79_0544.

## Reductive pentose phosphate cycle (Calvin cycle) (module M00165, partly present)
1) CO2 + D-Ribulose 1,5-bisphosphate => 3-Phospho-D-glycerate. Reaction R00024. No gene is listed for this step.
2) 3-Phospho-D-glycerate => 3-Phospho-D-glyceroyl phosphate. ATP + 3-Phospho-D-glycerate <=> ADP + 3-Phospho-D-glyceroyl phosphate (R01512, EC 2.7.2.3). Catalysed by phosphoglycerate kinase: H7A79_2176.
3) 3-Phospho-D-glyceroyl phosphate => D-Glyceraldehyde 3-phosphate. D-Glyceraldehyde 3-phosphate + Orthophosphate + NAD+ <=> 3-Phospho-D-glyceroyl phosphate + NADH + H+ (R01061, EC 1.2.1.12). Catalysed by glyceraldehyde 3-phosphate dehydrogenase (phosphorylating): gap (H7A79_1276), gap (H7A79_2209).
4) D-Glyceraldehyde 3-phosphate <=> Glycerone phosphate (R01015, EC 5.3.1.1). Catalysed by triosephosphate isomerase (TIM): tpiA (H7A79_1760).
5) D-Glyceraldehyde 3-phosphate + Glycerone phosphate => D-Fructose 1,6-bisphosphate. D-Fructose 1,6-bisphosphate <=> Glycerone phosphate + D-Glyceraldehyde 3-phosphate (R01068, EC 4.1.2.13). Catalysed by fructose-bisphosphate aldolase, class II: fba (H7A79_1851).
6) D-Fructose 1,6-bisphosphate => D-Fructose 6-phosphate. D-Fructose 1,6-bisphosphate + H2O <=> D-Fructose 6-phosphate + Orthophosphate (R00762, EC 3.1.3.11). Catalysed by fructose-1,6-bisphosphatase I: H7A79_0299.
7) D-Fructose 6-phosphate + D-Glyceraldehyde 3-phosphate <=> D-Erythrose 4-phosphate + D-Xylulose 5-phosphate (R01067, EC 2.2.1.1). Catalysed by transketolase: tkt (H7A79_0857).
8) D-Erythrose 4-phosphate + Glycerone phosphate => Sedoheptulose 1,7-bisphosphate. Sedoheptulose 1,7-bisphosphate <=> Glycerone phosphate + D-Erythrose 4-phosphate (R01829, EC 4.1.2.13). Catalysed by fructose-bisphosphate aldolase, class II: fba.
9) From the product of step 7: D-Erythrose 4-phosphate + D-Fructose 6-phosphate => Sedoheptulose 7-phosphate + D-Glyceraldehyde 3-phosphate. Sedoheptulose 7-phosphate + D-Glyceraldehyde 3-phosphate <=> D-Erythrose 4-phosphate + D-Fructose 6-phosphate (R08575, EC 2.2.1.2). Catalysed by transaldolase: tal (H7A79_2757).
10) From the product of step 8: Sedoheptulose 1,7-bisphosphate => Sedoheptulose 7-phosphate. Reaction R01845. No gene is listed for this step.
11) Sedoheptulose 7-phosphate + D-Glyceraldehyde 3-phosphate <=> D-Ribose 5-phosphate + D-Xylulose 5-phosphate (R01641, EC 2.2.1.1). Catalysed by transketolase: tkt.
12) D-Ribose 5-phosphate <=> D-Ribulose 5-phosphate (R01056, EC 5.3.1.6). Catalysed by ribose 5-phosphate isomerase A: rpiA (H7A79_1430).
13) From the product of step 11: D-Xylulose 5-phosphate => D-Ribulose 5-phosphate. D-Ribulose 5-phosphate <=> D-Xylulose 5-phosphate (R01529, EC 5.1.3.1). Catalysed by ribulose-phosphate 3-epimerase: rpe (H7A79_1234).
14) D-Ribulose 5-phosphate => D-Ribulose 1,5-bisphosphate. Reaction R01523. No gene is listed for this step.

## Further reactions
- (S)-Malate <=> Pyruvate + CO2. (S)-Malate + NADP+ <=> Pyruvate + CO2 + NADPH + H+ (R00216, EC 1.1.1.40). Catalysed by malate dehydrogenase (oxaloacetate-decarboxylating)(NADP+): H7A79_0451.

## Modules complete in this genome
- CAM (Crassulacean acid metabolism), dark (M00168)
